SEMA4B
Organism: Sus scrofa

Receptors in cell-cell communication lists:
1. DCBLD2: listed by ConnectomeDB2025; inferred from the human pair; PMID 17213806
2. PLXNB2: listed by ConnectomeDB2025; inferred from the human pair; PMID 38781210